Organism: Quercus suber

Inferred computationally, by protein orthology, from the curated rice pathway; names of forms and residue numbers follow that pathway's proteins.

Steps:

Reaction 1: pantoyl lactone+beta-alanine->pantothenate
Reaction: pantoyl lactone + b-Ala => PanK
Takes place in: cytosol
Catalyst: gene-CFP56_41846, pantoate-beta-alanine ligase activity (EC 6.3.2.1)
Where:
  pantoyl lactone = (R)-pantolactone
  b-Ala = beta-alanine zwitterion
  PanK = (R)-pantothenate
Leads on, in another pathway, to: Pantothenate kinase

Members (1): gene-CFP56_41846

Pathway: Pantothenate biosynthesis III
Plant Reactome R-QSU-1119568; GO: pantothenate biosynthetic process (GO:0015940)

Part of: Cofactor biosyntheses